A KEGG organism pathway
Organism: Bacillus weihaiensis (Prokaryotes > Bacteria > Bacilli > Bacillus)
The steps and any description are KEGG's general ones. This genome's genes are matched to them by orthology.

[Reactions]
* L-Tryptophan => L-Formylkynurenine. L-Tryptophan + Oxygen <=> L-Formylkynurenine (R00678, EC 1.13.11.11). Catalysed by tryptophan 2,3-dioxygenase: A9C19_17755.
* L-Formylkynurenine => L-Kynurenine. L-Formylkynurenine + H2O <=> Formate + L-Kynurenine (R01959, EC 3.5.1.9). Catalysed by arylformamidase: A9C19_17760.
* 3-Hydroxy-L-kynurenine => 3-Hydroxyanthranilate. 3-Hydroxy-L-kynurenine + H2O <=> 3-Hydroxyanthranilate + L-Alanine (R02668, EC 3.7.1.3). Catalysed by kynureninase: A9C19_17765.
* 3-Hydroxyanthranilate => Cinnavalininate. 2 3-Hydroxyanthranilate + 4 Oxygen <=> Cinnavalininate + 2 Superoxide + 2 Hydrogen peroxide + 2 H+ (R02670, EC 1.11.1.21, 1.11.1.6). Catalysed by catalase: A9C19_15965, A9C19_20425; catalase-peroxidase: A9C19_17060.
* Indole-3-acetaldehyde => Indole-3-acetate. Indole-3-acetaldehyde + NAD+ + H2O <=> Indole-3-acetate + NADH + H+ (R02678, EC 1.2.1.3). Catalysed by aldehyde dehydrogenase (NAD+): A9C19_02480.
* (Indol-3-yl)acetamide => Indole-3-acetate. (Indol-3-yl)acetamide + H2O <=> Indole-3-acetate + Ammonia (R03096, EC 3.5.1.4). Catalysed by amidase: A9C19_01225, A9C19_15410, A9C19_09770.
* L-Formylkynurenine => Formylanthranilate. L-Formylkynurenine + H2O <=> Formylanthranilate + L-Alanine (R03936, EC 3.7.1.3). Catalysed by kynureninase: A9C19_17765.
* Formylanthranilate => Anthranilate. Formylanthranilate + H2O <=> Formate + Anthranilate (R00988, EC 3.5.1.9). Catalysed by arylformamidase: A9C19_17760.
* L-Kynurenine => Anthranilate. L-Kynurenine + H2O <=> Anthranilate + L-Alanine (R00987, EC 3.7.1.3). Catalysed by kynureninase: A9C19_17765.
* 2-Oxoadipate => Glutaryl-CoA. 2-Oxoadipate + CoA + NAD+ <=> Glutaryl-CoA + CO2 + NADH + H+ (R01933, EC 1.2.1.-). Catalysed by dihydrolipoyl dehydrogenase: A9C19_11990, A9C19_06760; 2-oxoglutarate dehydrogenase E2 component (dihydrolipoamide succinyltransferase): A9C19_08305.
* Acetoacetyl-CoA => Acetyl-CoA. 2 Acetyl-CoA <=> CoA + Acetoacetyl-CoA (R00238, EC 2.3.1.9). Catalysed by acetyl-CoA C-acetyltransferase: A9C19_00455, A9C19_15235.
* 5-Hydroxy-N-formylkynurenine => 5-Hydroxykynurenine. 5-Hydroxy-N-formylkynurenine + H2O <=> 5-Hydroxykynurenine + Formate (R04911, EC 3.5.1.9). Catalysed by arylformamidase: A9C19_17760.
* 5-Hydroxyindoleacetaldehyde => 5-Hydroxyindoleacetate. 5-Hydroxyindoleacetaldehyde + NAD+ + H2O <=> 5-Hydroxyindoleacetate + H+ + NADH (R04903, EC 1.2.1.3). Catalysed by aldehyde dehydrogenase (NAD+): A9C19_02480.

This pathway is Tryptophan metabolism - Bacillus weihaiensis.
KEGG pathway bwh00380
Class: Metabolism > Amino acid metabolism
